MapMan bin: RNA processing > RNA modification > N6-threonylcarbamoylation > KEOPS/EKC threonylcarbamoyl-AMP synthase complex > component CGI121
Species: Lotus japonicus
Database: MapMan bin assignment (PLAZA 5.0)
Identifier: 16.5.2.2.3
Parent bin: RNA processing > RNA modification > N6-threonylcarbamoylation > KEOPS/EKC threonylcarbamoyl-AMP synthase complex

Genes assigned to this bin (1):
- Lj6g0019810
